KEGG_ANTIVIRAL_HELICASE_SKI2
Populus trichocarpa, PlantGSEA

antiviral helicase SKI2

Genes (1):
Potri.009G041200
